Threonine biosynthesis in Sulfuritalea hydrogenivorans sk43H DSM 22779

Genome GCF_000828635.1 (Betaproteobacteria); 2 of 3 orthologous groups present.

- SrkA, Homoserine kinase (COG2334; EC 2.7.1.39): SUTH_RS10575 (WP_041099122.1, 329 aa)
- ThrC, Threonine synthase (COG0498; EC 4.2.3.1): SUTH_RS07545 (WP_041098315.1, 474 aa)
Not found in this genome: ThrB (COG0083)
